# Fatty acid degradation - Mycoavidus cysteinexigens
KEGG pathway mcys00071
Organism: Mycoavidus cysteinexigens (Prokaryotes > Bacteria > Betaproteobacteria > Mycoavidus)
The steps and any description are KEGG's general ones. This genome's genes are matched to them by orthology.
Class: Metabolism > Lipid metabolism

[Reactions]
- (S)-3-Hydroxyhexadecanoyl-CoA <=> 3-Oxopalmitoyl-CoA. (S)-3-Hydroxyhexadecanoyl-CoA + NAD+ <=> 3-Oxopalmitoyl-CoA + NADH + H+ (R04737, EC 1.1.1.35). Catalysed by 3-hydroxyacyl-CoA dehydrogenase: MCB1EB_0364.
- 3-Oxopalmitoyl-CoA <=> Tetradecanoyl-CoA + Acetyl-CoA. Tetradecanoyl-CoA + Acetyl-CoA <=> CoA + 3-Oxopalmitoyl-CoA (R03991, EC 2.3.1.16). Catalysed by acetyl-CoA acyltransferase: MCB1EB_0365.
- (S)-3-Hydroxytetradecanoyl-CoA <=> 3-Oxotetradecanoyl-CoA. (S)-3-Hydroxytetradecanoyl-CoA + NAD+ <=> 3-Oxotetradecanoyl-CoA + NADH (R04739, EC 1.1.1.35). Catalysed by 3-hydroxyacyl-CoA dehydrogenase: MCB1EB_0364.
- 3-Oxotetradecanoyl-CoA <=> Lauroyl-CoA + Acetyl-CoA. Lauroyl-CoA + Acetyl-CoA <=> CoA + 3-Oxotetradecanoyl-CoA (R03858, EC 2.3.1.16). Catalysed by acetyl-CoA acyltransferase: MCB1EB_0365.
- (S)-3-Hydroxydodecanoyl-CoA <=> 3-Oxododecanoyl-CoA. (S)-3-Hydroxydodecanoyl-CoA + NAD+ <=> 3-Oxododecanoyl-CoA + NADH + H+ (R04741, EC 1.1.1.35). Catalysed by 3-hydroxyacyl-CoA dehydrogenase: MCB1EB_0364.
- 3-Oxododecanoyl-CoA <=> Decanoyl-CoA + Acetyl-CoA. Decanoyl-CoA + Acetyl-CoA <=> CoA + 3-Oxododecanoyl-CoA (R04742, EC 2.3.1.16). Catalysed by acetyl-CoA acyltransferase: MCB1EB_0365.
- (S)-Hydroxydecanoyl-CoA <=> 3-Oxodecanoyl-CoA. (S)-Hydroxydecanoyl-CoA + NAD+ <=> 3-Oxodecanoyl-CoA + NADH + H+ (R04743, EC 1.1.1.35). Catalysed by 3-hydroxyacyl-CoA dehydrogenase: MCB1EB_0364.
- 3-Oxodecanoyl-CoA <=> Octanoyl-CoA + Acetyl-CoA. Octanoyl-CoA + Acetyl-CoA <=> CoA + 3-Oxodecanoyl-CoA (R03778, EC 2.3.1.16). Catalysed by acetyl-CoA acyltransferase: MCB1EB_0365.
- (S)-3-Hydroxyoctanoyl-CoA <=> 3-Oxooctanoyl-CoA. (S)-3-Hydroxyoctanoyl-CoA + NAD+ <=> 3-Oxooctanoyl-CoA + NADH + H+ (R04745, EC 1.1.1.35). Catalysed by 3-hydroxyacyl-CoA dehydrogenase: MCB1EB_0364.
- 3-Oxooctanoyl-CoA <=> Hexanoyl-CoA + Acetyl-CoA. Hexanoyl-CoA + Acetyl-CoA <=> CoA + 3-Oxooctanoyl-CoA (R04747, EC 2.3.1.16). Catalysed by acetyl-CoA acyltransferase: MCB1EB_0365.
- (S)-Hydroxyhexanoyl-CoA <=> 3-Oxohexanoyl-CoA. (S)-Hydroxyhexanoyl-CoA + NAD+ <=> 3-Oxohexanoyl-CoA + NADH + H+ (R04748, EC 1.1.1.35). Catalysed by 3-hydroxyacyl-CoA dehydrogenase: MCB1EB_0364.
- 3-Oxohexanoyl-CoA <=> Butanoyl-CoA + Acetyl-CoA. Acetyl-CoA + Butanoyl-CoA <=> CoA + 3-Oxohexanoyl-CoA (R01177, EC 2.3.1.16). Catalysed by acetyl-CoA acyltransferase: MCB1EB_0365.
- (S)-3-Hydroxybutanoyl-CoA <=> Acetoacetyl-CoA. (S)-3-Hydroxybutanoyl-CoA + NAD+ <=> Acetoacetyl-CoA + NADH + H+ (R01975, EC 1.1.1.35). Catalysed by 3-hydroxyacyl-CoA dehydrogenase: MCB1EB_0364.
- Acetoacetyl-CoA <=> Acetyl-CoA. 2 Acetyl-CoA <=> CoA + Acetoacetyl-CoA (R00238, EC 2.3.1.16). Catalysed by acetyl-CoA acyltransferase: MCB1EB_0365.
- Hexadecanoic acid <=> Palmitoyl-CoA. ATP + Hexadecanoic acid + CoA <=> AMP + Palmitoyl-CoA + Diphosphate (R01280, EC 6.2.1.3). Catalysed by long-chain-fatty-acid---CoA ligase: MCB1EB_2057, MCB1EB_2161.

[Modules complete in this genome]
- beta-Oxidation, acyl-CoA synthesis (M00086)
